GMP biosynthesis in Oenococcus oeni PSU-1

Class: Purine metabolism. Proteins placed by automatic annotation (unreviewed entries).

Sub-pathway: GMP from XMP (L-Gln route)
Step 1 of 1: GMP synthase (glutamine-hydrolyzing) (EC 6.3.5.2). Genes: guaA (OEOE_1123, Q04EV1)
  XMP + L-glutamine + ATP + H2O = GMP + L-glutamate + AMP + diphosphate + 2 H(+) [RHEA:11680]
